Organism: Actinopolyspora saharensis. Proteins placed by automatic annotation (unreviewed entries).

Sub-pathway: L-valine from pyruvate
Step 1 of 4: acetolactate synthase (EC 2.2.1.6). Genes: SAMN04489718_1927 (A0A1H1D713), SAMN04489718_1926 (A0A1H1D7Q6)
  2 pyruvate + H(+) = (2S)-2-acetolactate + CO2 [RHEA:25249]
Step 2 of 4: ketol-acid reductoisomerase (NADP(+)) (EC 1.1.1.86); ketol-acid reductoisomerase [NAD(P)(+)] (EC 1.1.1.383). Genes: ilvC (SAMN04489718_1925, A0A1H1D7N9)
  (2R)-2,3-dihydroxy-3-methylbutanoate + NADP(+) = (2S)-2-acetolactate + NADPH + H(+) [RHEA:22068]
  (2R,3R)-2,3-dihydroxy-3-methylpentanoate + NADP(+) = (S)-2-ethyl-2-hydroxy-3-oxobutanoate + NADPH + H(+) [RHEA:13493]
Step 3 of 4: dihydroxy-acid dehydratase (EC 4.2.1.9). Genes: ilvD (SAMN04489718_1946, A0A1H1D7X8)
  (2R,3R)-2,3-dihydroxy-3-methylpentanoate = (S)-3-methyl-2-oxopentanoate + H2O [RHEA:27694]
  (2R)-2,3-dihydroxy-3-methylbutanoate = 3-methyl-2-oxobutanoate + H2O [RHEA:24809]
Step 4 of 4: branched-chain-amino-acid transaminase (EC 2.6.1.42). Genes: SAMN04489718_0021 (A0A1H0XUR7)
  L-valine + 2-oxoglutarate = 3-methyl-2-oxobutanoate + L-glutamate [RHEA:24813]
  L-isoleucine + 2-oxoglutarate = (S)-3-methyl-2-oxopentanoate + L-glutamate [RHEA:24801]
  L-leucine + 2-oxoglutarate = 4-methyl-2-oxopentanoate + L-glutamate [RHEA:18321]

Pathway: L-valine biosynthesis (amino-acid biosynthesis) in Actinopolyspora saharensis.
